Carotenoid biosynthesis in Halostagnicola larsenii XH-48
Subsystem of KBase model GCF_000517625.1, a genome-scale metabolic model of Halostagnicola larsenii XH-48. It holds 3 reactions and 1 gene.
The model file names no subsystems; reactions are grouped by the subsystem or pathway that their identifiers have in BiGG, VMH, KEGG or MetaCyc, so a group may be only a fragment of its pathway.

- 2 Geranylgeranyl diphosphate → PPi + H+ + Prephytoene diphosphate in the cytosol. Geranylgeranyl-diphosphate:geranylgeranyl-diphosphate geranylgeranyltransferase (EC 2.5.1.32, 2.5.1.99), encoded by HALLA_RS10540.
- Prephytoene diphosphate → PPi + H+ + 15-cis-Phytoene in the cytosol. prephytoene diphosphate:geranylgeranyl-diphosphate geranylgeranyltransferase (EC 2.5.1.32), encoded by HALLA_RS10540.
- Prephytoene diphosphate → PPi + H+ + Phytoene in the cytosol. prephytoene diphosphate:geranylgeranyl-diphosphate geranylgeranyltransferase (EC 2.5.1.32), encoded by HALLA_RS10540.